Organism: Solanum tuberosum
Source: MapMan bin assignment (Mercator4 v7, UniTato)

Dormancy (10):
Soltu.DM.02G015780, Soltu.DM.03G013180, Soltu.DM.03G001730, Soltu.DM.03G001410, Soltu.DM.03G013170, Soltu.DM.02G015800, Soltu.DM.03G001540, Soltu.DM.05G027130, Soltu.DM.02G015790, Soltu.DM.12G030130

Water sensing (2):
Soltu.DM.07G019850, Soltu.DM.10G004190

MapMan bin: Plant reproduction > seed germination
Identifier: 28.6
Parent bin: Plant reproduction
Child terms with annotated genes: Plant reproduction > seed germination > seed dormancy (10); Plant reproduction > seed germination > water sensing (2)
